Sulfur metabolism - Rossellomorea sedimentorum
KEGG pathway rsj00920
Organism: Rossellomorea sedimentorum (Prokaryotes > Bacteria > Bacilli > Rossellomorea)
Projected from a reference pathway through KEGG orthologs, so not all of it need apply to this organism.
Only part of this genome's gene assignments is listed here.
Class: Metabolism > Energy metabolism

Cysteine biosynthesis, serine => cysteine (module M00021, complete in this genome):
1) L-Serine => O-Acetyl-L-serine. L-Serine + Acetyl-CoA <=> O-Acetyl-L-serine + CoA (R00586, EC 2.3.1.30). Catalysed by serine O-acetyltransferase: cysE (V1502_00630).
2) O-Acetyl-L-serine + Hydrogen sulfide => L-Cysteine. O-Acetyl-L-serine + Hydrogen sulfide <=> L-Cysteine + Acetate (R00897, EC 2.5.1.47). Catalysed by cysteine synthase: cysK (V1502_00460), cysK (V1502_16370).

Further reactions:
* 3'-Phosphoadenylyl sulfate => Adenylyl sulfate. 3'-Phosphoadenylyl sulfate + H2O <=> Adenylyl sulfate + Orthophosphate (R00508, EC 3.1.3.7). Catalysed by bifunctional oligoribonuclease and PAP phosphatase NrnA: V1502_15975.
* L-Homoserine => O-Succinyl-L-homoserine. Succinyl-CoA + L-Homoserine <=> CoA + O-Succinyl-L-homoserine (R01777, EC 2.3.1.46). Catalysed by homoserine O-acetyltransferase/O-succinyltransferase: metX (V1502_18070).

Modules complete in this genome:
* Cysteine biosynthesis, serine => cysteine (M00021)
